Trehalose biosynthesis in Streptomyces mobaraensis

Class: Glycan biosynthesis. Proteins placed by automatic annotation (unreviewed entries).

Member: trehalose-phosphatase (EC 3.1.3.12). Genes: otsB (FRZ00_00085, A0A5N5WGC1)
  alpha,alpha-trehalose 6-phosphate + H2O = alpha,alpha-trehalose + phosphate [RHEA:23420]
Other members. Genes: treZ (FRZ00_16675, A0A5N5W7W0)
